L-lysine biosynthesis via DAP pathway in Polynucleobacter antarcticus

Class: Amino-acid biosynthesis. Proteins placed by automatic annotation (unreviewed entries).

Sub-pathway: (S)-tetrahydrodipicolinate from L-aspartate
Step 1 of 4: aspartate kinase (EC 2.7.2.4). Genes: DCO16_06355 (A0A6M9PIJ3)
  L-aspartate + ATP = 4-phospho-L-aspartate + ADP [RHEA:23776]
Step 2 of 4: aspartate-semialdehyde dehydrogenase (EC 1.2.1.11). Genes: asd (DCO16_05175, A0A6M9PI20)
  L-aspartate 4-semialdehyde + phosphate + NADP(+) = 4-phospho-L-aspartate + NADPH + H(+) [RHEA:24284]
Step 3 of 4: 4-hydroxy-tetrahydrodipicolinate synthase (EC 4.3.3.7). Genes: dapA (DCO16_06430, A0A6M9Q500)
  L-aspartate 4-semialdehyde + pyruvate = (2S,4S)-4-hydroxy-2,3,4,5-tetrahydrodipicolinate + H2O + H(+) [RHEA:34171]
Step 4 of 4: 4-hydroxy-tetrahydrodipicolinate reductase (EC 1.17.1.8). Genes: dapB (DCO16_01195, A0A6M9Q4T5)
  (S)-2,3,4,5-tetrahydrodipicolinate + NAD(+) + H2O = (2S,4S)-4-hydroxy-2,3,4,5-tetrahydrodipicolinate + NADH + H(+) [RHEA:35323]
  (S)-2,3,4,5-tetrahydrodipicolinate + NADP(+) + H2O = (2S,4S)-4-hydroxy-2,3,4,5-tetrahydrodipicolinate + NADPH + H(+) [RHEA:35331]

Sub-pathway: LL-2,6-diaminopimelate from (S)-tetrahydrodipicolinate (succinylase route)
Step 1 of 3: 2,3,4,5-tetrahydropyridine-2,6-dicarboxylate N-succinyltransferase (EC 2.3.1.117). Genes: dapD (DCO16_07590, A0A6M9PJ45)
  (S)-2,3,4,5-tetrahydrodipicolinate + succinyl-CoA + H2O = (S)-2-succinylamino-6-oxoheptanedioate + CoA [RHEA:17325]
Step 3 of 3: succinyl-diaminopimelate desuccinylase (EC 3.5.1.18). Genes: dapE (DCO16_07595, A0A6M9PRH6)
  N-succinyl-(2S,6S)-2,6-diaminopimelate + H2O = (2S,6S)-2,6-diaminopimelate + succinate [RHEA:22608]

Sub-pathway: DL-2,6-diaminopimelate from LL-2,6-diaminopimelate
Step 1 of 1: diaminopimelate epimerase (EC 5.1.1.7). Genes: dapF (DCO16_10760, A0A6M9Q0B0)
  (2S,6S)-2,6-diaminopimelate = meso-2,6-diaminopimelate [RHEA:15393]

Sub-pathway: L-lysine from DL-2,6-diaminopimelate
Step 1 of 1: diaminopimelate decarboxylase (EC 4.1.1.20). Genes: lysA (DCO16_00430, A0A6M9PUR1)
  meso-2,6-diaminopimelate + H(+) = L-lysine + CO2 [RHEA:15101]
